S-adenosyl-L-methionine biosynthesis in Corynebacterium camporealensis

Class: Amino-acid biosynthesis. Proteins placed by automatic annotation (unreviewed entries).

Sub-pathway: S-adenosyl-L-methionine from L-methionine
Step 1 of 1: methionine adenosyltransferase (EC 2.5.1.6). Genes: metK (UL81_06370, A0A0F6QW57)
  L-methionine + ATP + H2O = S-adenosyl-L-methionine + phosphate + diphosphate [RHEA:21080]
